Organism: Cajanus Cajan
Source: PigeonpeaCyc enzyme list, placed on PMN pathways by enzyme name (computationally predicted pathway/genome database)

Reactions in order:
1. D-glucopyranose 6-phosphate => 1D-myo-inositol 3-monophosphate (EC 5.5.1.4)
   enzyme: inositol-3-phosphate synthase, encoded by CAJAN_19443.1, CAJAN_18114.1, CAJAN_32081.1
2. myo-inositol + ATP => H+ + 1D-myo-inositol 3-monophosphate + ADP (EC 2.7.1.64)
   enzyme: myo-inositol 3-kinase, encoded by CAJAN_25758.1
3. 1D-myo-inositol 3-monophosphate + ATP => H+ + D-myo-inositol (3,4)-bisphosphate + ADP
   no enzyme is linked to this step in the database
   follows step 1
4. D-myo-inositol (3,4)-bisphosphate + ATP => H+ + D-myo-inositol (3,4,6)-trisphosphate + ADP
   no enzyme is linked to this step in the database
5. D-myo-inositol (3,4,6)-trisphosphate + ATP => H+ + D-myo-inositol (3,4,5,6)-tetrakisphosphate + ADP
   no enzyme is linked to this step in the database
6. D-myo-inositol (3,4,5,6)-tetrakisphosphate + ATP => H+ + D-myo-inositol 1,3,4,5,6-pentakisphosphate + ADP (EC 2.7.1.134)
   enzyme: inositol-tetrakisphosphate 1-kinase, encoded by CAJAN_43344.1, CAJAN_09082.1, CAJAN_25298.1, CAJAN_25003.1, CAJAN_07736.1
7. ATP + D-myo-inositol 1,3,4,5,6-pentakisphosphate => ADP + phytate + H+ (EC 2.7.1.158)
   enzyme: inositol-1,3,4,5,6-pentakisphosphate 2-kinase, encoded by CAJAN_43344.1, CAJAN_18668.1, CAJAN_25298.1, CAJAN_33981.1, CAJAN_40956.1, CAJAN_45524.1

Genes (13): CAJAN_19443.1, CAJAN_18114.1, CAJAN_32081.1, CAJAN_25758.1, CAJAN_43344.1, CAJAN_09082.1, CAJAN_25298.1, CAJAN_25003.1, CAJAN_07736.1, CAJAN_18668.1, CAJAN_33981.1, CAJAN_40956.1, CAJAN_45524.1

Pathway name: 1D-myo-inositol hexakisphosphate biosynthesis III (Spirodela polyrrhiza)

Identifier: PWY-4661
Synonyms: lipid-independent phytic acid biosynthesis; lipid-independent InsP6 biosynthesis; lipid-independent phytate biosynthesis; hexakisphosphate biosynthesis (lipid-independent); phytate biosynthesis
Pathway class: Phytate Biosynthesis
Linked pathways: myo-inositol -> myo-inositol biosynthesis
Evidence in the reference record: computational

Summary (from the reference record of this pathway):
General Information: Phytate (phytic acid) is the most abundant myo-inositol phosphate (hexakisphosphate) in plant cells. Phytate serves as a storage form of myo-inositol, phosphate and mineral nutrients for utilization during seed germination and seedling growth. It is deposited within single-membrane storage organelles referred to as protein bodies and is usually present as mixed complexes with minerals (K+, Mg2+, Ca2+, Fe2+, Zn2+) known as phytin [PMID 11590064, 8744268]. Up to 80% of the total seed phosphorus is stored in phytin [PMID 15700415]. Although phytate is found in large quantities in seeds, it is also present in other plant tissues and organs such as pollen, roots, tuber and turions (for review see [PMID 14568069]). The potential of phytate to form very stable complexes with mineral and proteins confers upon this molecule its notorious antinutritional properties. Humans and monogastric animals lack the hydrolytic phytases in their digestive tract. Therefore, the high concentrations of phytate in food grains and its ability to chelate mineral cations compromise mineral absorption. Undigested phytate in animal waste also contributes to eutrophication and environmental phosphorus pollution [PMID 11590064, 11906835]. Currently, little is known of the biosynthesis of phytate. There appears to be several routes of synthesis: a lipid-dependent route which uses Ins(1,4,5)P3 produced from phosphatidylinositol 4,5-biphosphate hydrolysis by phospholipase C, and a lipid-independent route relying on the phosphorylation of myo-inositol or Ins(3)P. This Pathway in Plants: To date the biosynthesis of phytate following this pathway has only been fully reported in the aquatic monocotyledonous plant Spirodela polyrhiza [PMID 8660287] and differs from that reported in the slime mould Dictyostelium discoideum (which goes via Ins(3,4,5)P3 instead of Ins(3,4,6)P3 in this pathway). The sequence of conversions from Ins(3)P1 to phytate has been evidenced by feeding radiolabeled inositol phosphates to Spirodela polyrhiza. No enzymes are available for this organism. Several enzymes have been characterized in maize where this pathway is likely to occur [PMID 15237968, 12586875, 15918884]. Ins(3)P1 can be obtained from two different routes: the conversion of glucose-6-phosphate or myo-inositol. The first reaction is performed by an Ins(3)P1 synthase (MIPS) [PMID 15237968]. The second reaction is catalyzed by a myo-inositol kinase [PMID 15918884]. The enzymes allowing the conversion of Ins(3)P1 to phytate in this pathway have not been characterized in great detail as yet. However a myo-inositol polyphosphate kinase has been detected in maize which phosphorylates Ins(3,4,5,6)P4. Unfortunately, the exact nature of the kinase activity of this enzyme is not yet know as the reaction product have not been characterized [PMID 12586875].
